IMP biosynthesis via de novo pathway in Helicobacter fennelliae MRY12-0050

Class: Purine metabolism. Proteins placed by automatic annotation (unreviewed entries).

Sub-pathway: IMP from 5-formamido-1-(5-phospho-D-ribosyl)imidazole-4-carboxamide
Step 1 of 1: IMP cyclohydrolase (EC 3.5.4.10); phosphoribosylaminoimidazolecarboxamide formyltransferase (EC 2.1.2.3). Genes: purH (HFN_1615, T1DXG2)
  IMP + H2O = 5-formamido-1-(5-phospho-D-ribosyl)imidazole-4-carboxamide [RHEA:18445]
  (6R)-10-formyltetrahydrofolate + 5-amino-1-(5-phospho-beta-D-ribosyl)imidazole-4-carboxamide = 5-formamido-1-(5-phospho-D-ribosyl)imidazole-4-carboxamide + (6S)-5,6,7,8-tetrahydrofolate [RHEA:22192]

Sub-pathway: N(1)-(5-phospho-D-ribosyl)glycinamide from 5-phospho-alpha-D-ribose 1-diphosphate
Step 1 of 2: amidophosphoribosyltransferase (EC 2.4.2.14). Genes: purF (HFN_0371, T1CZ74)
  5-phospho-beta-D-ribosylamine + L-glutamate + diphosphate = 5-phospho-alpha-D-ribose 1-diphosphate + L-glutamine + H2O [RHEA:14905]
Step 2 of 2: phosphoribosylamine--glycine ligase (EC 6.3.4.13). Genes: purD (HFN_1842, T1CN78)
  5-phospho-beta-D-ribosylamine + glycine + ATP = N(1)-(5-phospho-beta-D-ribosyl)glycinamide + ADP + phosphate + H(+) [RHEA:17453]

Sub-pathway: N(2)-formyl-N(1)-(5-phospho-D-ribosyl)glycinamide from N(1)-(5-phospho-D-ribosyl)glycinamide (10-formyl THF route)
Step 1 of 1: phosphoribosylglycinamide formyltransferase 1 (EC 2.1.2.2). Genes: purN (HFN_0396, T1CZ99)
  N(1)-(5-phospho-beta-D-ribosyl)glycinamide + (6R)-10-formyltetrahydrofolate = N(2)-formyl-N(1)-(5-phospho-beta-D-ribosyl)glycinamide + (6S)-5,6,7,8-tetrahydrofolate + H(+) [RHEA:15053]

Sub-pathway: 5-amino-1-(5-phospho-D-ribosyl)imidazole from N(2)-formyl-N(1)-(5-phospho-D-ribosyl)glycinamide
Step 1 of 2: phosphoribosylformylglycinamidine synthase (EC 6.3.5.3). Genes: purL (HFN_2338, T1CX07), purS (HFN_0362, T1D1W7)
  N(2)-formyl-N(1)-(5-phospho-beta-D-ribosyl)glycinamide + L-glutamine + ATP + H2O = 2-formamido-N(1)-(5-O-phospho-beta-D-ribosyl)acetamidine + L-glutamate + ADP + phosphate + H(+) [RHEA:17129]
Step 1 of 2: phosphoribosylformylglycinamidine synthase (EC 6.3.5.3); glutaminase (EC 3.5.1.2). Genes: purQ (HFN_0364, T1DW18)
  N(2)-formyl-N(1)-(5-phospho-beta-D-ribosyl)glycinamide + L-glutamine + ATP + H2O = 2-formamido-N(1)-(5-O-phospho-beta-D-ribosyl)acetamidine + L-glutamate + ADP + phosphate + H(+) [RHEA:17129]
  L-glutamine + H2O = L-glutamate + NH4(+) [RHEA:15889]
Step 2 of 2: phosphoribosylformylglycinamidine cyclo-ligase (EC 6.3.3.1). Genes: purM (HFN_1180, T1D163)
  2-formamido-N(1)-(5-O-phospho-beta-D-ribosyl)acetamidine + ATP = 5-amino-1-(5-phospho-beta-D-ribosyl)imidazole + ADP + phosphate + H(+) [RHEA:23032]

Sub-pathway: 5-amino-1-(5-phospho-D-ribosyl)imidazole-4-carboxylate from 5-amino-1-(5-phospho-D-ribosyl)imidazole (N5-CAIR route)
Step 2 of 2: 5-(carboxyamino)imidazole ribonucleotide mutase (EC 5.4.99.18). Genes: purE (HFN_2328, T1CWZ2)
  5-carboxyamino-1-(5-phospho-D-ribosyl)imidazole + H(+) = 5-amino-1-(5-phospho-D-ribosyl)imidazole-4-carboxylate [RHEA:13193]

Sub-pathway: 5-amino-1-(5-phospho-D-ribosyl)imidazole-4-carboxamide from 5-amino-1-(5-phospho-D-ribosyl)imidazole-4-carboxylate
Step 1 of 2: phosphoribosylaminoimidazolesuccinocarboxamide synthase (EC 6.3.2.6). Genes: purC (HFN_0361, T1CZ57)
  5-amino-1-(5-phospho-D-ribosyl)imidazole-4-carboxylate + L-aspartate + ATP = (2S)-2-[5-amino-1-(5-phospho-beta-D-ribosyl)imidazole-4-carboxamido]succinate + ADP + phosphate + 2 H(+) [RHEA:22628]
Step 2 of 2: adenylosuccinate lyase (EC 4.3.2.2). Genes: HFN_2280 (T1DVM5)
  N(6)-(1,2-dicarboxyethyl)-AMP = fumarate + AMP [RHEA:16853]
  (2S)-2-[5-amino-1-(5-phospho-beta-D-ribosyl)imidazole-4-carboxamido]succinate = 5-amino-1-(5-phospho-beta-D-ribosyl)imidazole-4-carboxamide + fumarate [RHEA:23920]

Sub-pathway: formate from 10-formyl-5,6,7,8-tetrahydrofolate
Step 1 of 1: formyltetrahydrofolate deformylase (EC 3.5.1.10). Genes: purU (HFN_1090, T1D0W1)
  (6R)-10-formyltetrahydrofolate + H2O = (6S)-5,6,7,8-tetrahydrofolate + formate + H(+) [RHEA:19833]
